Organism: Mus musculus (translated from human by orthology)
Evidence: text mining, prediction, high-throughput screens or automatic expansion of pathway diagrams; not curated as such by hand

Text-mined or predicted regulation:
Fos (Protein c-Fos) induces transcription of [this gene product] [ExTRI, PAZAR, DoRothEA confidence D; PMID 23354733]
Transcription factors without a cited paper, each regulates transcription of [this gene product]: Cebpa, E2f1, E2f4, Egr1, Ets1, Foxa1, Foxp1, Mitf, Stat1, Tfap2c, Znf263 [PAZAR, DoRothEA confidence D]; E2f6, Ep300, Max [ENCODE-proximal]; Irf1, Irf2, Nfya, Nfyb [ReMap, DoRothEA confidence D]

Target: Pik3r3
Identifier: Q64143
Protein name: Phosphatidylinositol 3-kinase regulatory subunit gamma